Organism: Actinomyces bowdenii. Proteins placed by automatic annotation (unreviewed entries).

Other members. Genes: EII10_12230 (A0A3P1UN42), pafA (EII10_12225, A0A3P1UPP3), EII10_04215 (A0A3P1V8U4)

Pathway: proteasomal Pup-dependent pathway (protein degradation) in Actinomyces bowdenii.
